Tyrosine metabolism in Altibacter lentus JL2010
Subsystem of EMBL GEMs Altibacter lentus JL2010, a genome-scale metabolic model of Altibacter lentus JL2010. It holds 5 reactions and 4 genes.
The model file names no subsystems; reactions are grouped by the subsystem or pathway that their identifiers have in BiGG, VMH, KEGG or MetaCyc, so a group may be only a fragment of its pathway.

- 3-(4-Hydroxyphenyl)pyruvate + O2 => CO2 + Homogentisate in the cytosol. 4 Hydroxyphenylpyruvateoxygen oxidoreductase (EC 1.13.11.27), encoded by WP_034260207.1.
- O2 + Homogentisate => H+ + 4 Maleylacetoacetate in the cytosol. Homogentisateoxygen 1 2 oxidoreductase  decyclizing (EC 1.13.11.5), encoded by WP_034260206.1.
- 4 Maleylacetoacetate => 4 Fumarylacetoacetate in the cytosol. Maleylacetoacetate isomerase (EC 5.2.1.2), no gene assigned.
- H2O + 4 Fumarylacetoacetate => Acetoacetate + Fumarate + H+ in the cytosol. Fumarylacetoacetase (EC 3.7.1.2), encoded by WP_034257745.1.
- 2-Hydroxyhepta-2-4-dienedioate <=> 2-Oxohept-3-ene-1,7-dioate in the cytosol. 2-hydroxyhepta-2,4-diene-1,7-dioate isomerase, encoded by WP_034259024.1.